Chlorella Ohadii GEM (fayazsoleymani/c_ohadii_GEM): 2-carboxy-1,4-naphthoquinol biosynthesis
Organism: Chlorella ohadii
5 reactions and 3 genes.
The model file names no subsystems; reactions are grouped by the subsystem or pathway that their identifiers have in BiGG, VMH, KEGG or MetaCyc, so a group may be only a fragment of its pathway.

reaction | equation | compartment | EC | gene rule | PMID
naphthoyl-CoA synthase;1,4-dihydroxy-2-naphthoyl-CoA synthase | 4-(2'-carboxyphenyl)-4-oxobutyryl-CoA [peroxisome] + H+ [peroxisome] + 2.49601e-05 prot_KAI7842466.1 [0] -> 1,4-dihydroxy-2-naphthoyl-CoA [peroxisome] + H2O [peroxisome] | several | 4.1.3.36 | KAI7837539.1 | -
2-succinyl-6-hydroxy-2,4-cyclohexadiene-1-carboxylate synthase;2-succinyl-5-enolpyruvyl-6-hydroxy-3-cyclohexene-1-carboxylate synthase | isochorismate [chloroplast] + H+ [chloroplast] + 2-oxoglutarate [chloroplast] + 7.78772e-05 prot_KAI7845624.1 [0] -> 2-succinyl-5-enolpyruvoyl-6-hydroxy-3-cyclohexene-1-carboxylate [chloroplast] + CO2 [chloroplast] | several | 2.2.1.9 | KAI7839010.1 | -
(1R,6R)-2-succinyl-6-hydroxy-2,4-cyclohexadiene-1-carboxylate synthase | 2-succinyl-5-enolpyruvoyl-6-hydroxy-3-cyclohexene-1-carboxylate [chloroplast] + 3.09477e-05 prot_KAI7838277.1 [0] -> (1R,6R)-6-hydroxy-2-succinylcyclohexa-2,4-diene-1-carboxylate [chloroplast] + pyruvate [chloroplast] | several | 4.2.99.20 | KAI7839010.1 | -
o-succinylbenzoate synthase;O-succinylbenzoate synthase | (1R,6R)-6-hydroxy-2-succinylcyclohexa-2,4-diene-1-carboxylate [chloroplast] + 2.04e-05 prot_KAI7843663.1 [0] -> 2-succinylbenzoate [chloroplast] + H2O [chloroplast] | several | 4.2.1.113 | KAI7839010.1 | -
2-succinylbenzoate--CoA ligase;O-succinylbenzoate-CoA ligase;o-succinylbenzoate--CoA ligase;o-succinylbenzoatemdashCoA ligase | 2-succinylbenzoate + ATP + CoA -> AMP + diphosphate + 4-(2'-carboxyphenyl)-4-oxobutyryl-CoA | chloroplast | 6.2.1.26 | KAI7844604.1 | -

Genes: KAI7837539.1, KAI7839010.1, KAI7844604.1